# Neomycin, kanamycin and gentamicin biosynthesis - Numenius arquata (Eurasian curlew)
KEGG pathway narq00524
Organism: Numenius arquata (Eurasian curlew) (Eukaryotes > Animals > Birds > other Neoaves)
The steps and any description are KEGG's general ones. This genome's genes are matched to them by orthology.
Only part of this genome's gene assignments is listed here.
Class: Metabolism > Biosynthesis of other secondary metabolites

Reactions:
D-Glucose => D-Glucose 6-phosphate. ATP + D-Glucose <=> ADP + D-Glucose 6-phosphate (R00299, EC 2.7.1.1, 2.7.1.2). Catalysed by hexokinase: HK1 (141469190), 141469314, HK3 (141470195), HK2 (141475778); glucokinase: GCK (141475786).
